Trehalose biosynthesis in Pseudomonas mosselii

Class: Glycan biosynthesis. Proteins placed by automatic annotation (unreviewed entries).

Other members. Genes: treZ (FEM01_18015, A0A5R8YTJ8)
